Organism: Oithona similis. Proteins placed by automatic annotation (unreviewed entries).

Member: cytochrome-c oxidase (EC 7.1.1.9). Genes: COI (A0A1L2DC83)
  4 Fe(II)-[cytochrome c] + O2 + 8 H(+)(in) = 4 Fe(III)-[cytochrome c] + 2 H2O + 4 H(+)(out) [RHEA:11436]

Pathway: oxidative phosphorylation (energy metabolism) in Oithona similis.
